Organism: Aphanothece sacrum FPU1. Proteins placed by automatic annotation (unreviewed entries).

Sub-pathway: 1-deoxy-D-xylulose 5-phosphate from D-glyceraldehyde 3-phosphate and pyruvate
Step 1 of 1: 1-deoxy-D-xylulose-5-phosphate synthase (EC 2.2.1.7). Genes: dxs (AsFPU1_2828, A0A401IJC5)
  D-glyceraldehyde 3-phosphate + pyruvate + H(+) = 1-deoxy-D-xylulose 5-phosphate + CO2 [RHEA:12605]

Pathway: 1-deoxy-D-xylulose 5-phosphate biosynthesis (metabolic intermediate biosynthesis) in Aphanothece sacrum FPU1.
